Lipid metabolism > fatty acid biosynthesis > endoplasmic reticulum-localized fatty acid elongase (FAE) system > fatty acid elongation complex > 3-hydroxyacyl-CoA dehydratase (HCD)
Salvia bowleyana, MapMan bin assignment (PLAZA 5.0)

Identifier: 5.1.6.1.2
Parent bin: Lipid metabolism > fatty acid biosynthesis > endoplasmic reticulum-localized fatty acid elongase (FAE) system > fatty acid elongation complex

Genes assigned to this bin (1):
- SalBow6G1994
